Organism: Yoonia vestfoldensis. Proteins placed by automatic annotation (unreviewed entries).

Sub-pathway: menaquinol from 1,4-dihydroxy-2-naphthoate
Step 2 of 2: demethylmenaquinone methyltransferase (EC 2.1.1.163); 2-methoxy-6-polyprenyl-1,4-benzoquinol methylase (EC 2.1.1.201). Genes: ubiE (LOKVESSMR4R_03321, A0A1Y0EG27)
  a 2-demethylmenaquinol + S-adenosyl-L-methionine = a menaquinol + S-adenosyl-L-homocysteine + H(+) [RHEA:42640]
  a 2-methoxy-6-(all-trans-polyprenyl)benzene-1,4-diol + S-adenosyl-L-methionine = a 5-methoxy-2-methyl-3-(all-trans-polyprenyl)benzene-1,4-diol + S-adenosyl-L-homocysteine + H(+) [RHEA:28286]

Pathway: menaquinone biosynthesis (quinol/quinone metabolism) in Yoonia vestfoldensis.
